A KEGG organism pathway
Organism: Methanothermobacter sp. THM-1 (Prokaryotes > Archaea > Methanobacteriota > Methanothermobacter)
Derived from the reference map by orthology, which does not show that the pathway is active here.

Genes
* FZP57_05230: proteasome-activating nucleotidase [K03420]
* psmA (FZP57_05040): archaeal proteasome endopeptidase complex subunit alpha [K03432; EC 3.4.25.1]
* psmB (FZP57_07645): archaeal proteasome endopeptidase complex subunit beta [K03433; EC 3.4.25.1]

This pathway is Proteasome - Methanothermobacter sp. THM-1.
KEGG pathway mthm03050
Class: Genetic Information Processing > Folding, sorting and degradation

The proteasome is a protein-destroying apparatus involved in many essential cellular functions, such as regulation of cell cycle, cell differentiation, signal transduction pathways, antigen processing for appropriate immune responses, stress signaling, inflammatory responses, and apoptosis. It is capable of degrading a variety of cellular proteins in a rapid and timely fashion and most substrate proteins are modified by ubiquitin before their degradation by the proteasome. The proteasome is a large protein complex consisting of a proteolytic core called the 20S particle and ancillary factors that regulate its activity in various ways. The most common form is the 26S proteasome containing one 20S core particle and two 19S regulatory particles that enable the proteasome to degrade ubiquitinated proteins by an ATP-dependent mechanism. Another form is the immunoproteasome containing two 11S regulatory particles, PA28 alpha and PA28 beta, which are induced by interferon gamma under the conditions of intensified immune response. Other regulatory particles include PA28 gamma and PA200. Although PA28 gamma also belongs to a family of activators of the 20S proteasome, it is localized within the nucleus and forms a homoheptamer. PA28 gamma has been implicated in the regulation of cell cycle progression and apoptosis. PA200 has been identified as a large nuclear protein that stimulates proteasomal hydrolysis of peptides.
